Prephenate biosynthesis in Shewanella halifaxensis HAW-EB4

Class: Metabolic intermediate biosynthesis. Proteins placed by automatic annotation (unreviewed entries).

Other members. Genes: Shal_1102 (B0TJ80)
